One subsystem of EMBL GEMs Chloroflexus aggregans DSM 9485, a genome-scale metabolic model of Chloroflexus aggregans DSM 9485: 3 reactions and 2 genes.
The model file names no subsystems; reactions are grouped by the subsystem or pathway that their identifiers have in BiGG, VMH, KEGG or MetaCyc, so a group may be only a fragment of its pathway.

1. Uroporphyrinogen methyltransferase, EC 2.1.1.107
   2 S-Adenosyl-L-methionine + Uroporphyrinogen III → 2 S-Adenosyl-L-homocysteine + 2 H+ + Dihydrosirohydrochlorin  (cytosol)
   Genes: WP_012616535.1

2. Sirohydrochlorin dehydrogenase  NAD, EC 1.3.1.76
   NAD+ + Dihydrosirohydrochlorin → H+ + NADH + Sirohydrochlorin  (cytosol)

3. Sirohydrochlorin ferrochetalase, EC 4.99.1.4
   Fe2+ + Sirohydrochlorin → 2 H+ + Siroheme  (cytosol)
   Genes: WP_012616543.1

Genes: WP_012616543.1, WP_012616535.1

Subsystem: Coenzymes and prosthetic groups